Organism: Solitalea koreensis. Proteins placed by automatic annotation (unreviewed entries).

Sub-pathway: 7,8-diaminononanoate from 8-amino-7-oxononanoate (SAM route)
Step 1 of 1: adenosylmethionine--8-amino-7-oxononanoate transaminase (EC 2.6.1.62). Genes: bioA (SAMN06265350_106191, A0A521DCX1)
  (8S)-8-amino-7-oxononanoate + S-adenosyl-L-methionine = S-adenosyl-4-methylsulfanyl-2-oxobutanoate + (7R,8S)-7,8-diammoniononanoate [RHEA:16861]

Sub-pathway: biotin from 7,8-diaminononanoate
Step 1 of 2: dethiobiotin synthase (EC 6.3.3.3). Genes: bioD (SAMN06265350_102160, A0A521BFD0)
  (7R,8S)-7,8-diammoniononanoate + CO2 + ATP = (4R,5S)-dethiobiotin + ADP + phosphate + 3 H(+) [RHEA:15805]
  (7R,8S)-8-amino-7-(carboxyamino)nonanoate + ATP = (4R,5S)-dethiobiotin + ADP + phosphate + H(+) [RHEA:63684]
Step 2 of 2: biotin synthase (EC 2.8.1.6). Genes: bioB (SAMN06265350_10291, A0A521BCS8)
  (4R,5S)-dethiobiotin + (sulfur carrier)-SH + 2 reduced [2Fe-2S]-[ferredoxin] + 2 S-adenosyl-L-methionine = (sulfur carrier)-H + biotin + 2 5'-deoxyadenosine + 2 L-methionine + 2 oxidized [2Fe-2S]-[ferredoxin] [RHEA:22060]

Pathway: biotin biosynthesis (cofactor biosynthesis) in Solitalea koreensis.
